Organism: Panicum hallii
Source: MapMan bin assignment (PLAZA 5.0)

Piccolo module (5):
Pahal.9G608500, Pahal.2G207500, Pahal.9G088600, Pahal.2G454800, Pahal.1G365100

Assembly platform (3):
Pahal.2G468700 Pahal.5G270000 Pahal.3G154100

TINTIN module (2):
Pahal.1G131000, Pahal.3G219500

Helicase component RVB (3):
Pahal.5G098500, Pahal.2G426300, Pahal.2G291600

Module shared with complexes (3):
Pahal.4G335100, Pahal.3G197600, Pahal.9G635800

MapMan bin: Chromatin organisation > post-translational histone modification > histone acetylation > NuA4 histone acetyltransferase complex
Identifier: 12.3.1.1
Parent bin: Chromatin organisation > post-translational histone modification > histone acetylation
Child terms with annotated genes: Chromatin organisation > post-translational histone modification > histone acetylation > NuA4 histone acetyltransferase complex > Piccolo module (5); Chromatin organisation > post-translational histone modification > histone acetylation > NuA4 histone acetyltransferase complex > assembly platform (3); Chromatin organisation > post-translational histone modification > histone acetylation > NuA4 histone acetyltransferase complex > TINTIN module (2); Chromatin organisation > post-translational histone modification > histone acetylation > NuA4 histone acetyltransferase complex > helicase component RVB (3); Chromatin organisation > post-translational histone modification > histone acetylation > NuA4 histone acetyltransferase complex > module shared with NuA4/SWR1 complexes (3)
